Sucrose metabolism in Pantoea alhagi

Class: Glycan biosynthesis. Proteins placed by automatic annotation (unreviewed entries).

Other members. Genes: B1H58_09390 (A0A1W6B550)
